# Dioxin degradation - Prodigiosinella confusarubida ATCC 39006
KEGG pathway sera00621
Organism: Prodigiosinella confusarubida ATCC 39006 (Prokaryotes > Bacteria > Enterobacteria > Prodigiosinella)
Derived from the reference map by orthology, which does not show that the pathway is active here.
Class: Metabolism > Xenobiotics biodegradation and metabolism

[Reactions]
- 2-Hydroxy-2,4-pentadienoate => 4-Hydroxy-2-oxopentanoate. 2-Hydroxy-2,4-pentadienoate + H2O <=> 4-Hydroxy-2-oxopentanoate (R02601, EC 4.2.1.80). Catalysed by 2-keto-4-pentenoate hydratase: Ser39006_017370.
- 4-Hydroxy-2-oxopentanoate => Pyruvate + Acetaldehyde. Acetaldehyde + Pyruvate <=> 4-Hydroxy-2-oxopentanoate (R00750, EC 4.1.3.39). Catalysed by 4-hydroxy 2-oxovalerate aldolase: dmpG (Ser39006_017380).
- Acetaldehyde => Acetyl-CoA. Acetaldehyde + CoA + NAD+ <=> Acetyl-CoA + NADH + H+ (R00228, EC 1.2.1.10). Catalysed by acetaldehyde dehydrogenase: Ser39006_017375.
- 2-Hydroxymuconate <=> gamma-Oxalocrotonate (R03966, EC 5.3.2.6). Catalysed by 4-oxalocrotonate tautomerase: Ser39006_003220.
